One subsystem of Path2Models BMID000000141339, a genome-scale metabolic model of Anolis carolinensis: 2 reactions and 3 genes.
The model assigns no subsystems; reactions are grouped by the KEGG pathway of their KEGG reaction, so a group may be only a fragment of its pathway. Arrows are two-way because the pipeline did not curate directions.

reaction | equation | compartment | EC | gene rule | PMID
(3S)-3-hydroxyacyl-CoA hydro-lyase | H2O + 2,3-didehydroadipoyl-CoA <-> 3-hydroxyadipyl-CoA | intracellular | 4.2.1.17 | hadha or ehhadh | -
(S)-3-hydroxyacyl-CoA:NAD+ oxidoreductase | H(+) + NADH(2-) + 3-oxoadipyl-CoA(5-) <-> 3-hydroxyadipyl-CoA + NAD(+) | intracellular | 1.1.1.157, 1.1.1.35 | hadh or ehhadh | -

Subsystem: Caprolactam degradation